Glycolysis in Nitrospirillum viridazoti CBAmc

Class: Carbohydrate degradation. Proteins placed by automatic annotation (unreviewed entries).

Sub-pathway: D-glyceraldehyde 3-phosphate and glycerone phosphate from D-glucose
Step 2 of 4: glucose-6-phosphate isomerase (EC 5.3.1.9). Genes: pgi (Y958_03350, A0A248JU89)
  alpha-D-glucose 6-phosphate = beta-D-fructose 6-phosphate [RHEA:11816]
Step 3 of 4: 6-phosphofructokinase (EC 2.7.1.11). Genes: pfkA (Y958_09775, A0A248JQS5)
  beta-D-fructose 6-phosphate + ATP = beta-D-fructose 1,6-bisphosphate + ADP + H(+) [RHEA:16109]
Step 4 of 4: fructose-bisphosphate aldolase (EC 4.1.2.13). Genes: Y958_13950 (A0A248JV41)
  beta-D-fructose 1,6-bisphosphate = D-glyceraldehyde 3-phosphate + dihydroxyacetone phosphate [RHEA:14729]

Sub-pathway: D-glyceraldehyde 3-phosphate from glycerone phosphate
Step 1 of 1: triose-phosphate isomerase (EC 5.3.1.1). Genes: tpiA (Y958_07950, A0A248JPW4)
  D-glyceraldehyde 3-phosphate = dihydroxyacetone phosphate [RHEA:18585]

Sub-pathway: pyruvate from D-glyceraldehyde 3-phosphate
Step 2 of 5: phosphoglycerate kinase (EC 2.7.2.3). Genes: pgk (Y958_01680, A0A248JLR4)
  (2R)-3-phosphoglycerate + ATP = (2R)-3-phospho-glyceroyl phosphate + ADP [RHEA:14801]
Step 3 of 5: phosphoglycerate mutase (2,3-diphosphoglycerate-dependent) (EC 5.4.2.11); phosphoglycerate mutase (2,3-diphosphoglycerate-independent) (EC 5.4.2.12). Genes: gpmI (Y958_03045, A0A248JN59)
  (2R)-2-phosphoglycerate = (2R)-3-phosphoglycerate [RHEA:15901]
Step 4 of 5: phosphopyruvate hydratase (EC 4.2.1.11). Genes: eno (Y958_07925, A0A248JPT5)
  (2R)-2-phosphoglycerate = phosphoenolpyruvate + H2O [RHEA:10164]
Step 5 of 5: pyruvate kinase (EC 2.7.1.40). Genes: pyk (Y958_15915, A0A248JVB7)
  pyruvate + ATP = phosphoenolpyruvate + ADP + H(+) [RHEA:18157]
